Organism: Raphanus raphanistrum
Source: PlantRegMap
Method: promoter scan with the factor's binding motif, no further support

Genes with the motif in their promoter (228):
RrC10127_p2, RrC10191_p1, RrC1028_p2, RrC1091_p2, RrC1099_p2, RrC11002_p2, RrC1117_p6, RrC11519_p2, RrC11519_p3, RrC11946_p1, RrC1203_p3, RrC1205_p4, RrC12106_p1, RrC1211_p2, RrC12181_p1, RrC12225_p1, RrC12234_p1, RrC12310_p1, RrC12363_p2, RrC1245_p1, RrC12579_p1, RrC12615_p2, RrC12744_p1, RrC1285_p3, RrC1320_p1,
RrC1344_p2, RrC13638_p1, RrC136_p2, RrC13704_p1, RrC1378_p4, RrC13913_p1, RrC13965_p1, RrC1403_p5, RrC1404_p1, RrC14147_p1, RrC14172_p2, RrC14583_p2, RrC1513_p4, RrC151_p8, RrC15230_p1, RrC15349_p1, RrC15621_p2, RrC15624_p1, RrC1589_p1, RrC15917_p1, RrC16145_p1, RrC1621_p4, RrC16412_p1, RrC1642_p2, RrC16733_p1,
RrC16939_p2, RrC16963_p2, RrC1706_p2, RrC1708_p2, RrC1737_p2, RrC17461_p1, RrC17465_p1, RrC17834_p1, RrC1827_p3, RrC1829_p6, RrC1831_p4, RrC18483_p1, RrC18732_p1, RrC18909_p1, RrC1912_p1, RrC1951_p3, RrC19590_p1, RrC1959_p1, RrC19653_p1, RrC19684_p1, RrC19_p11, RrC204_p5, RrC20579_p1, RrC2071_p1, RrC20975_p1,
RrC21035_p1, RrC2123_p3, RrC2123_p4, RrC21407_p1, RrC2178_p1, RrC2179_p6, RrC2217_p1, RrC2217_p3, RrC2226_p2, RrC2248_p2, RrC2248_p3, RrC2280_p3, RrC2307_p3, RrC2365_p2, RrC23766_p1, RrC2427_p1, RrC24560_p1, RrC2465_p1, RrC2482_p2, RrC2489_p2, RrC25437_p1, RrC2563_p1, RrC25700_p1, RrC257_p5, RrC2595_p4,
RrC2597_p2, RrC2650_p3, RrC26529_p1, RrC268_p8, RrC2729_p8, RrC278_p5, RrC2822_p3, RrC2826_p1, RrC2855_p1, RrC28_p13, RrC29751_p1, RrC30282_p1, RrC30720_p1, RrC3091_p1, RrC3118_p2, RrC3138_p3, RrC3177_p3, RrC3177_p4, RrC3214_p4, RrC32186_p1, RrC3233_p1, RrC3239_p4, RrC32552_p1, RrC3288_p2, RrC3312_p2,
RrC3361_p1, RrC33832_p1, RrC352_p5, RrC353_p10, RrC3555_p1, RrC357_p6, RrC3592_p2, RrC3611_p2, RrC3674_p3, RrC37085_p1, RrC3715_p4, RrC377_p1, RrC3822_p4, RrC38339_p1, RrC38511_p1, RrC3874_p1, RrC3901_p1, RrC392_p4, RrC3935_p3, RrC3944_p1, RrC3945_p3, RrC4082_p1, RrC4153_p1, RrC43176_p1, RrC433_p7,
RrC4470_p1, RrC4598_p1, RrC4647_p1, RrC4657_p1, RrC4680_p1, RrC4724_p3, RrC48420_p1, RrC48_p3, RrC4917_p1, RrC4_p15, RrC51107_p1, RrC5155_p2, RrC5157_p2, RrC52854_p1, RrC5291_p1, RrC52_p7, RrC5379_p3, RrC544_p4, RrC5476_p1, RrC547_p4, RrC547_p5, RrC5627_p3, RrC563_p9, RrC5832_p1, RrC5839_p1,
RrC5864_p1, RrC5864_p2, RrC600_p6, RrC6071_p1, RrC636_p1, RrC6553_p2, RrC6585_p3, RrC658_p4, RrC661_p6, RrC6759_p3, RrC6819_p2, RrC6843_p2, RrC6850_p2, RrC6886_p2, RrC6910_p1, RrC6937_p2, RrC6982_p2, RrC6988_p1, RrC7095_p1, RrC7141_p2, RrC7187_p3, RrC721_p4, RrC72_p2, RrC7330_p1, RrC743_p1,
RrC7444_p2, RrC7460_p3, RrC7675_p3, RrC7859_p1, RrC7863_p3, RrC796_p1, RrC798_p4, RrC802_p2, RrC8077_p2, RrC8193_p2, RrC82_p4, RrC835_p3, RrC8387_p1, RrC864_p5, RrC87_p5, RrC8998_p1, RrC89_p2, RrC9026_p3, RrC9051_p2, RrC908_p7, RrC9125_p2, RrC922_p3, RrC928_p1, RrC9359_p1, RrC9379_p3,
RrC9393_p1, RrC9492_p2, RrC9547_p1

Regulon: RrC3019_p1 targets
